Membrane Lipid Metabolism in Bartonella florencae R4
Subsystem of EMBL GEMs Bartonella florencae R4, a genome-scale metabolic model of Bartonella florencae R4. It holds 13 reactions and 14 genes.
The model file names no subsystems; reactions are grouped by the subsystem or pathway that their identifiers have in BiGG, VMH, KEGG or MetaCyc, so a group may be only a fragment of its pathway.

- Acetyl-CoA + ATP + Bicarbonate => ADP + H+ + Malonyl-CoA + Phosphate in the cytosol. Acetyl-CoA carboxylase (EC 6.4.1.2), encoded by WP_019218575.1 and WP_019219226.1 and WP_034987021.1 and WP_034987266.1.
- Acyl carrier protein + Malonyl-CoA <=> CoA + Malonyl-[acyl-carrier protein] in the cytosol. Malonyl-CoA-ACP transacylase (EC 2.3.1.86), encoded by WP_019219674.1.
- Acetoacetyl-ACP + 14 H+ + 4 Malonyl-[acyl-carrier protein] + 10 NADPH => 4 Acyl carrier protein + 4 CO2 + Dodecanoyl-ACP (n-C12:0ACP) + 5 H2O + 10 NADP+ in the cytosol. Fatty acid biosynthesis (n-C12:0), encoded by (WP_019218509.1 and WP_019219136.1 and WP_019219673.1 and WP_019219776.1) or (WP_019218509.1 and WP_019219672.1 and WP_019219673.1 and WP_019219776.1) or (WP_019219135.1 and WP_019219136.1 and WP_019219673.1 and WP_019219776.1) or (WP_019219135.1 and WP_019219672.1 and WP_019219673.1 and WP_019219776.1).
- Acyl carrier protein + Acetyl-CoA <=> Acetyl-ACP + CoA in the cytosol. Acetyl-CoA ACP transacylase (EC 2.3.1.86), encoded by WP_019218483.1 or WP_019219136.1 or WP_019219672.1 or (WP_004860281.1 and WP_019218483.1).
- Acetyl-ACP + H+ + Malonyl-[acyl-carrier protein] => Acyl carrier protein + Acetoacetyl-ACP + CO2 in the cytosol. Beta-ketoacyl-ACP synthase (EC 2.3.1.86), encoded by WP_019218483.1 or WP_019218720.1 or WP_019219136.1 or WP_019219672.1.
- Acetoacetyl-ACP + 17 H+ + 5 Malonyl-[acyl-carrier protein] + 12 NADPH => 5 Acyl carrier protein + 5 CO2 + 6 H2O + Myristoyl-ACP (n-C14:0ACP) + 12 NADP+ in the cytosol. Fatty acid biosynthesis (n-C14:0), encoded by (WP_019218509.1 and WP_019219136.1 and WP_019219673.1 and WP_019219776.1) or (WP_019218509.1 and WP_019219672.1 and WP_019219673.1 and WP_019219776.1) or (WP_019219135.1 and WP_019219136.1 and WP_019219673.1 and WP_019219776.1) or (WP_019219135.1 and WP_019219672.1 and WP_019219673.1 and WP_019219776.1).
- Acetoacetyl-ACP + 16 H+ + 5 Malonyl-[acyl-carrier protein] + 11 NADPH => 5 Acyl carrier protein + 5 CO2 + 6 H2O + 11 NADP+ + Cis-tetradec-7-enoyl-[acyl-carrier protein] (n-C14:1) in the cytosol. Fatty acid biosynthesis (n-C14:1), encoded by WP_019218509.1 and WP_019219135.1 and WP_019219136.1 and WP_019219673.1 and WP_019219776.1.
- Acetoacetyl-ACP + 20 H+ + 6 Malonyl-[acyl-carrier protein] + 14 NADPH => 6 Acyl carrier protein + 6 CO2 + 7 H2O + 14 NADP+ + Palmitoyl-ACP (n-C16:0ACP) in the cytosol. Fatty acid biosynthesis (n-C16:0), encoded by (WP_019218509.1 and WP_019219136.1 and WP_019219673.1 and WP_019219776.1) or (WP_019218509.1 and WP_019219672.1 and WP_019219673.1 and WP_019219776.1) or (WP_019219135.1 and WP_019219136.1 and WP_019219673.1 and WP_019219776.1) or (WP_019219135.1 and WP_019219672.1 and WP_019219673.1 and WP_019219776.1).
- Acetoacetyl-ACP + 19 H+ + 6 Malonyl-[acyl-carrier protein] + 13 NADPH => 6 Acyl carrier protein + 6 CO2 + 7 H2O + Cis-hexadec-9-enoyl-[acyl-carrier protein] (n-C16:1) + 13 NADP+ in the cytosol. Fatty acid biosynthesis (n-C16:1), encoded by WP_019218509.1 and WP_019219135.1 and WP_019219136.1 and WP_019219673.1 and WP_019219776.1.
- Acetoacetyl-ACP + 22 H+ + 7 Malonyl-[acyl-carrier protein] + 15 NADPH => 7 Acyl carrier protein + 7 CO2 + 8 H2O + 15 NADP+ + Cis-octadec-11-enoyl-[acyl-carrier protein] (n-C18:1) in the cytosol. Fatty acid biosynthesis (n-C18:1), encoded by WP_019218509.1 and WP_019219135.1 and WP_019219136.1 and WP_019219672.1 and WP_019219673.1 and WP_019219776.1.
- Dodecanoyl-ACP (n-C12:0ACP) + 2 H+ + Malonyl-[acyl-carrier protein] + NADPH => (R)-3-Hydroxytetradecanoyl-[acyl-carrier protein] + Acyl carrier protein + CO2 + NADP+ in the cytosol. 3-hydroxy-myristoyl-ACP synthesis, encoded by (WP_019219136.1 and WP_019219673.1) or (WP_019219672.1 and WP_019219673.1).
- Acetyl-CoA + H+ + Malonyl-[acyl-carrier protein] => Acetoacetyl-ACP + CO2 + CoA in the cytosol. Beta-ketoacyl-ACP synthase (2) (EC 2.3.1.180), encoded by WP_019218483.1 or WP_019219672.1.
- H+ + Malonyl-[acyl-carrier protein] => Acetyl-ACP + CO2 in the cytosol. Malonyl-ACP decarboxylase (EC 4.1.1.87), encoded by WP_019218483.1 or WP_019219136.1 or WP_019219672.1.